Organism: Certhia brachydactyla. Proteins placed by automatic annotation (unreviewed entries).

Sub-pathway: phosphatidylcholine from phosphocholine
Step 1 of 2: choline-phosphate cytidylyltransferase (EC 2.7.7.15). Genes: Pcyt1b (CERBRA_R11562, A0A7L1VV81), Pcyt1a (CERBRA_R06587, A0A7L1WGA8)
  phosphocholine + CTP + H(+) = CDP-choline + diphosphate [RHEA:18997]

Not placed at a step:
Member. Genes: Pemt (CERBRA_R06987, A0A7L1W9U8)
  1-hexadecanoyl-2-(4Z,7Z,10Z,13Z,16Z,19Z-docosahexaenoyl)-sn-glycero-3-phospho-N-methylethanolamine + S-adenosyl-L-methionine = 1-hexadecanoyl-2-(4Z,7Z,10Z,13Z,16Z,19Z-docosahexaenoyl)-sn-glycero-3-phospho-N,N-dimethylethanolamine + S-adenosyl-L-homocysteine + H(+) [RHEA:70767]
  1,2-di-(9Z,12Z,15Z-octadecatrienoyl)-sn-glycero-3-phospho-N,N-dimethylethanolamine + S-adenosyl-L-methionine = 1,2-di-(9Z,12Z,15Z-octadecatrienoyl)-sn-glycero-3-phosphocholine + S-adenosyl-L-homocysteine + H(+) [RHEA:70759]
  1,2-di-(9Z-octadecenoyl)-sn-glycero-3-phosphoethanolamine + S-adenosyl-L-methionine = 1,2-di-(9Z-octadecenoyl)-sn-glycero-3-phospho-N-methylethanolamine + S-adenosyl-L-homocysteine + H(+) [RHEA:70619]
  1,2-di-(9Z,12Z-octadecadienoyl)-sn-glycero-3-phospho-N,N-dimethylethanolamine + S-adenosyl-L-methionine = 1,2-di-(9Z,12Z-octadecadienoyl)-sn-glycero-3-phosphocholine + S-adenosyl-L-homocysteine + H(+) [RHEA:70747]
  1,2-di-(9Z-octadecenoyl)-sn-glycero-3-phospho-N-methylethanolamine + S-adenosyl-L-methionine = 1,2-di-(9Z-octadecenoyl)-sn-glycero-3-phospho-N,N-dimethylethanolamine + S-adenosyl-L-homocysteine + H(+) [RHEA:46112]
  1,2-di-(9Z,12Z-octadecadienoyl)-sn-glycero-3-phospho-N-methylethanolamine + S-adenosyl-L-methionine = 1,2-di-(9Z,12Z-octadecadienoyl)-sn-glycero-3-phospho-N,N-dimethylethanolamine + S-adenosyl-L-homocysteine + H(+) [RHEA:70743]
  1-hexadecanoyl-2-(4Z,7Z,10Z,13Z,16Z,19Z-docosahexaenoyl)-sn-glycero-3-phosphoethanolamine + S-adenosyl-L-methionine = 1-hexadecanoyl-2-(4Z,7Z,10Z,13Z,16Z,19Z-docosahexaenoyl)-sn-glycero-3-phospho-N-methylethanolamine + S-adenosyl-L-homocysteine + H(+) [RHEA:70763]
  1,2-di-(9Z,12Z,15Z-octadecatrienoyl)-sn-glycero-3-phosphoethanolamine + S-adenosyl-L-methionine = 1,2-di-(9Z,12Z,15Z-octadecatrienoyl)-sn-glycero-3-phospho-N-methylethanolamine + S-adenosyl-L-homocysteine + H(+) [RHEA:70751]
  1-hexadecanoyl-2-(4Z,7Z,10Z,13Z,16Z,19Z-docosahexaenoyl)-sn-glycero-3-phospho-N,N-dimethylethanolamine + S-adenosyl-L-methionine = 1-hexadecanoyl-2-(4Z,7Z,10Z,13Z,16Z,19Z-docosahexaenoyl)-sn-glycero-3-phosphocholine + S-adenosyl-L-homocysteine + H(+) [RHEA:70771]
  1,2-di-(9Z,12Z-octadecadienoyl)-sn-glycero-3-phosphoethanolamine + S-adenosyl-L-methionine = 1,2-di-(9Z,12Z-octadecadienoyl)-sn-glycero-3-phospho-N-methylethanolamine + S-adenosyl-L-homocysteine + H(+) [RHEA:70739]
  1,2-di-(9Z-octadecenoyl)-sn-glycero-3-phospho-N,N-dimethylethanolamine + S-adenosyl-L-methionine = 1,2-di-(9Z-octadecenoyl)-sn-glycero-3-phosphocholine + S-adenosyl-L-homocysteine + H(+) [RHEA:70623]
  1,2-di-(9Z,12Z,15Z-octadecatrienoyl)-sn-glycero-3-phospho-N-methylethanolamine + S-adenosyl-L-methionine = 1,2-di-(9Z,12Z,15Z-octadecatrienoyl)-sn-glycero-3-phospho-N,N-dimethylethanolamine + S-adenosyl-L-homocysteine + H(+) [RHEA:70755]

Pathway: phosphatidylcholine biosynthesis (phospholipid metabolism) in Certhia brachydactyla.
